Organism: Mucilaginibacter gracilis. Proteins placed by automatic annotation (unreviewed entries).

Member: 3-deoxy-8-phosphooctulonate synthase (EC 2.5.1.55). Genes: BDD43_2688 (A0A495J0J5)
  D-arabinose 5-phosphate + phosphoenolpyruvate + H2O = 3-deoxy-alpha-D-manno-2-octulosonate-8-phosphate + phosphate [RHEA:14053]

Pathway: lipopolysaccharide biosynthesis (bacterial outer membrane biogenesis) in Mucilaginibacter gracilis.
